# Protein biosynthesis > translation initiation > mRNA loading > mRNA unwinding factor (eIF4A)

Organism: Medicago truncatula
Source: MapMan bin assignment (PLAZA 5.0)

Genes assigned to this bin (4):
- Medtr8g018400
- Medtr2g039960
- Medtr4g125970
- Medtr2g099620

Identifier: 17.4.2.1
Parent bin: Protein biosynthesis > translation initiation > mRNA loading
